Lipid metabolism > glycerolipid biosynthesis > phosphatidylethanolamine > mitochondrial phosphatidylserine decarboxylation pathway > phosphatidylserine-transfer-dependent route
Musa acuminata, MapMan bin assignment (PLAZA 5.0)

Identifier: 5.2.4.3.1
Parent bin: Lipid metabolism > glycerolipid biosynthesis > phosphatidylethanolamine > mitochondrial phosphatidylserine decarboxylation pathway
Child terms with annotated genes: Lipid metabolism > glycerolipid biosynthesis > phosphatidylethanolamine > mitochondrial phosphatidylserine decarboxylation pathway > phosphatidylserine-transfer-dependent route > UPS2-Mdm35 phospholipid transfer complex (3)

Lipid metabolism > glycerolipid biosynthesis > phosphatidylethanolamine > mitochondrial phosphatidylserine decarboxylation pathway > phosphatidylserine-transfer-dependent route > UPS2-Mdm35 phospholipid transfer complex (3):
Ma03_g16270, Ma08_g26390, Ma09_g28420
